MapMan bin: Protein biosynthesis > ribosome biogenesis > large ribosomal subunit (LSU) > LSU processome > pre-60S ribosomal subunit nuclear export > NOC export complexes > component NOC1/SWA2
Species: Prasinoderma coloniale
Database: MapMan bin assignment (PLAZA 5.0)
Identifier: 17.1.2.2.2.1.1
Parent bin: Protein biosynthesis > ribosome biogenesis > large ribosomal subunit (LSU) > LSU processome > pre-60S ribosomal subunit nuclear export > NOC export complexes

Genes assigned to this bin (1):
- PRCOL_00007240
